MapMan bin: Carbohydrate metabolism > starch metabolism > granule initiation
Species: Schrenkiella parvula
Database: MapMan bin assignment (PLAZA 5.0)
Identifier: 3.2.1
Parent bin: Carbohydrate metabolism > starch metabolism
Child terms with annotated genes: Carbohydrate metabolism > starch metabolism > granule initiation > initiation factor (PTST2) (1); Carbohydrate metabolism > starch metabolism > granule initiation > initiation factor (PTST3) (1); Carbohydrate metabolism > starch metabolism > granule initiation > initiation factor (MRC/PII1) (1); Carbohydrate metabolism > starch metabolism > granule initiation > initiation factor (MFP1) (1)

Carbohydrate metabolism > starch metabolism > granule initiation > initiation factor (PTST2) (1):
- Sp1g21710

Carbohydrate metabolism > starch metabolism > granule initiation > initiation factor (PTST3) (1):
- Sp6g39320

Carbohydrate metabolism > starch metabolism > granule initiation > initiation factor (MRC/PII1) (1):
Sp7g29980

Carbohydrate metabolism > starch metabolism > granule initiation > initiation factor (MFP1) (1):
- Sp3g14350
